Lysine biosynthesis in unclassified Ruminococcaceae (metagenomic species pangenome msp_1508)
Subsystem of Gut microbiome atlas model msp_1508, a genome-scale metabolic model of unclassified Ruminococcaceae (metagenomic species pangenome msp_1508). It holds 13 reactions.
The model file names no subsystems; reactions are grouped by the subsystem or pathway that their identifiers have in BiGG, VMH, KEGG or MetaCyc, so a group may be only a fragment of its pathway.

reaction | equation | compartment | EC | gene rule | PMID
rxn00202: 2-Hydroxybutane-1,2,4-tricarboxylate 2-oxoglutarate-lyase | H2O + Acetyl-CoA + 2-Oxoglutarate -> CoA + H+ + Homocitrate | cytosol | 2.3.3.14, 4.1.3.21 | - | -
rxn01423: L-2-Aminoadipate:2-oxoglutarate aminotransferase | 2-Oxoglutarate + L-2-Aminoadipate <-> L-Glutamate + 2-Oxoadipate | cytosol | 2.6.1.39 | - | -
rxn03086: Acetyl-L,L-diaminopimelate aminotransferase | 2-Oxoglutarate + N-acetyl-LL-2,6-diaminopimelate <-> L-Glutamate + L-2-Acetamido-6-oxopimelate | cytosol | 2.6.1.- | - | -
rxn03087: N-Succinyl-L-2,6-diaminoheptanedioate:2-ocoglytarate | 2-Oxoglutarate + N-Succinyl-L-2,6-diaminopimelate <-> L-Glutamate + N-Succinyl-L-2-amino-6-oxopimelate | cytosol | 2.6.1.17 | - | -
rxn03030: Acetyl-CoA:L-2,3,4,5-tetrahydrodipicolinate N2-acetyltransferase | H2O + Acetyl-CoA + tetrahydrodipicolinate <-> CoA + L-2-Acetamido-6-oxopimelate | cytosol | 2.3.1.89 | - | -
rxn01972: N6-Acetyl-LL-2,6-diaminoheptanedioate amidohydrolase | H2O + N-acetyl-LL-2,6-diaminopimelate -> Acetate + LL-2,6-Diaminopimelate | cytosol | 3.5.1.47 | - | -
rxn01974: LL-2,6-Diaminoheptanedioate 2-epimerase | LL-2,6-Diaminopimelate <-> meso-2,6-Diaminopimelate | cytosol | 5.1.1.7 | - | -
rxn00313: meso-2,6-Diaminoheptanedioate carboxy-lyase | H+ + meso-2,6-Diaminopimelate -> CO2 + L-Lysine | cytosol | 4.1.1.20 | - | -
rxn02011: UDP-N-acetylmuramoyl-L-alanyl-D-glutamate:meso-2,6- | ATP + meso-2,6-Diaminopimelate + UDP-N-acetylmuramoyl-L-alanyl-D-glutamate -> ADP + Phosphate + H+ + UDP-N-acetylmuramoyl-L-alanyl-D-gamma-glutamyl-meso-2-6-diaminopimelate | cytosol | 6.3.2.13 | - | -
rxn03164: UDP-N-acetylmuramoyl-L-alanyl-D-glutamyl-meso-2,6- | ATP + Ala-Ala + UDP-N-acetylmuramoyl-L-alanyl-D-gamma-glutamyl-meso-2-6-diaminopimelate -> ADP + Phosphate + H+ + UDP-N-acetylmuramoyl-L-alanyl-D-glutamyl-6-carboxy-L-lysyl-D-alanyl- D-alanine | cytosol | 6.3.2.10, 6.3.2.15 | - | -
rxn07441: LL-2,6-diaminoheptanedioate:2-oxoglutarate aminotransferase | 2-Oxoglutarate + LL-2,6-Diaminopimelate -> H2O + L-Glutamate + H+ + tetrahydrodipicolinate | cytosol | 2.6.1.83 | - | -
rxn02928: 2,3,4,5-Tetrahydrodipicolinate:NAD+ oxidoreductase | NAD + tetrahydrodipicolinate <-> NADH + H+ + Dihydrodipicolinate | cytosol | 1.3.1.26 | - | -
rxn02929: 2,3,4,5-Tetrahydrodipicolinate:NADP+ oxidoreductase | NADP + tetrahydrodipicolinate <-> NADPH + H+ + Dihydrodipicolinate | cytosol | 1.3.1.26 | - | -